2-deoxy-D-ribose 1-phosphate degradation in Thermaerobacillus caldiproteolyticus

Class: Carbohydrate degradation. Proteins placed by automatic annotation (unreviewed entries).

Sub-pathway: D-glyceraldehyde 3-phosphate and acetaldehyde from 2-deoxy-alpha-D-ribose 1-phosphate
Step 2 of 2: deoxyribose-phosphate aldolase (EC 4.1.2.4). Genes: deoC (HNR31_000283, A0A7W0BWK2), deoC (HNR31_000090, A0A7W0BWV9)
  2-deoxy-D-ribose 5-phosphate = D-glyceraldehyde 3-phosphate + acetaldehyde [RHEA:12821]
